Amino sugar and nucleotide sugar metabolism - Gemmata obscuriglobus
KEGG pathway gog00520
Organism: Gemmata obscuriglobus (Prokaryotes > Bacteria > Planctomycetota > Gemmata)
The steps and any description are KEGG's general ones. This genome's genes are matched to them by orthology.
Class: Metabolism > Glycan biosynthesis and metabolism

## UDP-Glc biosynthesis, Glc => UDP-Glc (module M00549, complete in this genome)
1) alpha-D-Glucose => alpha-D-Glucose 6-phosphate. ATP + alpha-D-Glucose <=> ADP + alpha-D-Glucose 6-phosphate (R01786, EC 2.7.1.2). Catalysed by glucokinase: C1280_04410, C1280_04430, C1280_04445.
2) alpha-D-Glucose 6-phosphate <=> D-Glucose 1-phosphate. D-Glucose 1-phosphate <=> alpha-D-Glucose 6-phosphate (R00959, EC 5.4.2.2). Catalysed by phosphoglucomutase: C1280_09445.
3) D-Glucose 1-phosphate <=> UDP-glucose. UTP + D-Glucose 1-phosphate <=> Diphosphate + UDP-glucose (R00289, EC 2.7.7.9). Catalysed by UTP--glucose-1-phosphate uridylyltransferase: C1280_23075.

## GDP-Man biosynthesis, Fru-6P => GDP-Man (module M01000, complete in this genome)
1) D-Fructose 6-phosphate <=> D-Mannose 6-phosphate. D-Mannose 6-phosphate <=> D-Fructose 6-phosphate (R00772, EC 5.3.1.8). Catalysed by mannose-6-phosphate isomerase: C1280_30735.
2) D-Mannose 6-phosphate <=> D-Mannose 1-phosphate (R01818, EC 5.4.2.8). Catalysed by phosphomannomutase: glmM (C1280_12580).
3) D-Mannose 1-phosphate <=> GDP-mannose. GTP + D-Mannose 1-phosphate <=> Diphosphate + GDP-mannose (R00885, EC 2.7.7.13). Catalysed by mannose-1-phosphate guanylyltransferase: C1280_16115.

## UDP-Galf biosynthesis, UDP-Glc => UDP-Galf (module M01004, complete in this genome)
1) UDP-glucose <=> UDP-alpha-D-galactose (R00291, EC 5.1.3.2). Catalysed by UDP-glucose 4-epimerase: C1280_12745, galE (C1280_18315).
2) UDP-alpha-D-galactose <=> UDP-alpha-D-galactofuranose (R00505, EC 5.4.99.9). Catalysed by UDP-galactopyranose mutase: glf (C1280_05580).

## UDP-GlcNAc biosynthesis, eukaryotes, Fru-6P => UDP-GlcNAc (module M00892, partly present)
1) D-Fructose 6-phosphate => D-Glucosamine 6-phosphate. L-Glutamine + D-Fructose 6-phosphate <=> L-Glutamate + D-Glucosamine 6-phosphate (R00768, EC 2.6.1.16). Catalysed by glutamine---fructose-6-phosphate transaminase (isomerizing): glmS (C1280_28695).
2) D-Glucosamine 6-phosphate => N-Acetyl-D-glucosamine 6-phosphate. Reaction R02058. No gene is listed for this step.
3) N-Acetyl-D-glucosamine 6-phosphate <=> N-Acetyl-alpha-D-glucosamine 1-phosphate. Reaction R08193. No gene is listed for this step.
4) N-Acetyl-alpha-D-glucosamine 1-phosphate => UDP-N-acetyl-alpha-D-glucosamine. UTP + N-Acetyl-alpha-D-glucosamine 1-phosphate <=> Diphosphate + UDP-N-acetyl-alpha-D-glucosamine (R00416, EC 2.7.7.23). Catalysed by UDP-N-acetylglucosamine/UDP-N-acetylgalactosamine diphosphorylase: C1280_12260.

## Further reactions
- UDP-N-acetyl-3-(1-carboxyvinyl)-D-glucosamine => UDP-N-acetylmuramate. UDP-N-acetylmuramate + NAD+ <=> UDP-N-acetyl-3-(1-carboxyvinyl)-D-glucosamine + NADH + H+ (R03191, EC 1.3.1.98). Catalysed by UDP-N-acetylmuramate dehydrogenase: murB (C1280_13855).
- UDP-N-acetyl-3-(1-carboxyvinyl)-D-glucosamine => UDP-N-acetylmuramate. UDP-N-acetylmuramate + NADP+ <=> UDP-N-acetyl-3-(1-carboxyvinyl)-D-glucosamine + NADPH + H+ (R03192, EC 1.3.1.98). Catalysed by UDP-N-acetylmuramate dehydrogenase: murB.
- N-Acetyl-alpha-D-galactosamine 1-phosphate <=> UDP-N-acetyl-D-galactosamine. UTP + N-Acetyl-alpha-D-galactosamine 1-phosphate <=> Diphosphate + UDP-N-acetyl-D-galactosamine (R10183, EC 2.7.7.83). Catalysed by UDP-N-acetylglucosamine/UDP-N-acetylgalactosamine diphosphorylase: C1280_12260.
- 1,6-Anhydro-N-acetyl-beta-muramate => N-Acetylmuramic acid 6-phosphate. ATP + 1,6-Anhydro-N-acetyl-beta-muramate + H2O <=> ADP + N-Acetylmuramic acid 6-phosphate (R12755, EC 2.7.1.170). Catalysed by anhydro-N-acetylmuramic acid kinase: C1280_29040.
- UDP-glucose => UDP-glucuronate. UDP-glucose + H2O + 2 NAD+ <=> UDP-glucuronate + 2 NADH + 2 H+ (R00286, EC 1.1.1.22). Catalysed by UDPglucose 6-dehydrogenase: C1280_12750, C1280_13940.
- alpha-D-Galactose 1-phosphate <=> UDP-alpha-D-galactose. UDP-glucose + alpha-D-Galactose 1-phosphate <=> D-Glucose 1-phosphate + UDP-alpha-D-galactose (R00955, EC 2.7.7.12). Catalysed by UDPglucose--hexose-1-phosphate uridylyltransferase: galT (C1280_10820).
- D-Glucosamine 6-phosphate => D-Fructose 6-phosphate. D-Glucosamine 6-phosphate + H2O <=> D-Fructose 6-phosphate + Ammonia (R00765, EC 3.5.99.6). Catalysed by glucosamine-6-phosphate deaminase: nagB (C1280_36295).
- N-Acetyl-D-glucosamine 6-phosphate => D-Glucosamine 6-phosphate. N-Acetyl-D-glucosamine 6-phosphate + H2O <=> D-Glucosamine 6-phosphate + Acetate (R02059, EC 3.5.1.25). Catalysed by N-acetylglucosamine-6-phosphate deacetylase: C1280_12810, C1280_23725.
- N-Acetylmuramic acid 6-phosphate <=> N-Acetyl-D-glucosamine 6-phosphate. (R)-Lactate + N-Acetyl-D-glucosamine 6-phosphate <=> N-Acetylmuramic acid 6-phosphate + H2O (R08555, EC 4.2.1.126). Catalysed by N-acetylmuramic acid 6-phosphate etherase: murQ (C1280_23655).
- alpha-D-Glucose 6-phosphate <=> beta-D-Fructose 6-phosphate (R02740, EC 5.3.1.9). Catalysed by glucose-6-phosphate isomerase: C1280_15515, C1280_36655.
- alpha-D-Glucose 6-phosphate <=> D-Fructose 6-phosphate (R13199, EC 5.3.1.9). Catalysed by glucose-6-phosphate isomerase: C1280_15515, C1280_36655.
- D-Glucose 1-phosphate <=> ADP-glucose. ATP + D-Glucose 1-phosphate <=> Diphosphate + ADP-glucose (R00948, EC 2.7.7.27). Catalysed by glucose-1-phosphate adenylyltransferase: C1280_04930, glgC (C1280_31480).
- D-Glucose 1-phosphate <=> CDP-glucose. CTP + D-Glucose 1-phosphate <=> Diphosphate + CDP-glucose (R00956, EC 2.7.7.33). Catalysed by glucose-1-phosphate cytidylyltransferase: rfbF (C1280_04525).
- D-Glucose 1-phosphate => dTDP-glucose. dTTP + D-Glucose 1-phosphate <=> Diphosphate + dTDP-glucose (R02328, EC 2.7.7.24). Catalysed by glucose-1-phosphate thymidylyltransferase: C1280_35590.
- UDP-L-arabinose <=> UDP-L-arabinofuranose (R09009, EC 5.4.99.9). Catalysed by UDP-galactopyranose mutase: glf.
- D-Fructose => D-Fructose 6-phosphate. ATP + D-Fructose <=> ADP + D-Fructose 6-phosphate (R00760, EC 2.7.1.4). Catalysed by fructokinase: C1280_31295.

## Modules complete in this genome
- UDP-Glc biosynthesis, Glc => UDP-Glc (M00549)
- UDP-Galf biosynthesis, UDP-Glc => UDP-Galf (M01004)
- GDP-Man biosynthesis, Fru-6P => GDP-Man (M01000)
